Pathway: Styrene degradation - Modestobacter italicus
KEGG pathway mmar00643
Organism: Modestobacter italicus (Prokaryotes > Bacteria > Actinomycetota > Modestobacter)
Projected from a reference pathway through KEGG orthologs, so not all of it need apply to this organism.
Class: Metabolism > Xenobiotics biodegradation and metabolism

[Reactions]
* Homogentisate => 4-Maleylacetoacetate. Homogentisate + Oxygen <=> 4-Maleylacetoacetate (R02519, EC 1.13.11.5). Catalysed by homogentisate 1,2-dioxygenase: hmgA (MODMU_2465).
* 4-Fumarylacetoacetate => Fumarate + Acetoacetate. Acetoacetate + Fumarate <=> 4-Fumarylacetoacetate + H2O (R01364, EC 3.7.1.2). Catalysed by fumarylacetoacetase: fahA (MODMU_2463).
* Acrylonitrile => Acrylamide. Acrylamide <=> Acrylonitrile + H2O (R05379, EC 4.2.1.84). Catalysed by nitrile hydratase subunit alpha: nthA (MODMU_1179).
* Acrylamide => Acrylic acid. Acrylic acid + Ammonia <=> Acrylamide + H2O (R05551, EC 3.5.1.4). Catalysed by amidase: MODMU_5500, amiB (MODMU_3640), zhuL (MODMU_1497), MODMU_2129, amdA (MODMU_0320), amiB (MODMU_1550), amdA (MODMU_1503), fmdA (MODMU_1809).
* Phenylacetonitrile => 2-Phenylacetamide. Phenylacetonitrile + H2O <=> 2-Phenylacetamide (R07854, EC 4.2.1.84). Catalysed by nitrile hydratase subunit alpha: nthA.
* 2-Phenylacetamide => Phenylacetic acid. 2-Phenylacetamide + H2O <=> Phenylacetic acid + Ammonia (R02540, EC 3.5.1.4). Catalysed by amidase: MODMU_5500, amiB, zhuL, MODMU_2129, amdA, fmdA.
